A KEGG organism pathway
Organism: Acanthopagrus latus (yellowfin seabream) (Eukaryotes > Animals > Fishes > other Teleostei)
Derived from the reference map by orthology, which does not show that the pathway is active here.

Interactions and regulation (reference wiring, genes placed by orthology):
- Key: -> activation, -| inhibition, => induced expression, =| repressed expression, --- binding, -+- dissociation, ..> indirect effect, -/- lost interaction, ... state change.
- gsk3ba -| ccnd1 group (ccnd1, ccndx, ccnd2a, ccnd3, 119025008 [CCND1], 119032712 [CCND2]) (phosphorylation)
- the complex of rbl1/119018817 [RBL1] + e2f5/e2f4/119017891 [E2F4_5] + tfdp1a =| myca/mych/119010664 [MYC]
- myca/mych/119010664 [MYC] -| zbtb17
- zbtb17 => cdkn2
- cdkn2 -| the complex of cdk4/cdk21/cdk6 + ccnd1 group
- the complex of cdk4/cdk21/cdk6 + ccnd1 group -| rbl1/rbl2/119018817 [RBL1]; rb1 (phosphorylation)
- rbl1/rbl2/119018817 [RBL1] -+- the complex of tfdp1a + e2f5/e2f4/119017891 [E2F4_5]
- rb1 -+- the complex of tfdp1a + e2f1 group (e2f1, e2f2, e2f3, 119005886 [transcription factor E2F3])
- the complex of tfdp1a + e2f1 group => ccne2/ccne1/119016518 [CCNE]
- the complex of smad4a group (smad4a, 119006144 [SMAD4], si:dkey-222b8.1, 119019615 [SMAD4]) + smad2 group (smad2, smad3b, 119019135 [SMAD2], 119018224 [SMAD3]) => cdkn2; cdkn1a/cdkn1d
- the complex of smad4a group + smad2 group =| myca/mych/119010664 [MYC]
- cdkn1a/cdkn1d -| the complex of cdk4/cdk21/cdk6 + ccnd1 group; the complex of cdk2 + ccne2/ccne1/119016518 [CCNE]; the complex of cdk2 + ccna2/ccna1
- the complex of cdk2 + ccne2/ccne1/119016518 [CCNE] -| cdkn1bb group (cdkn1bb, cdkn1ba, cdkn1ca, cdkn1cb); rb1 (phosphorylation)
- cdkn1bb group --- the complex of cdk4/cdk21/cdk6 + ccnd1 group
- cdkn1bb group -| the complex of cdk2 + ccna2/ccna1
- the complex of cdk2 + ccna2/ccna1 -| cdc6; rb1; e2f1 group; fzr1b/119010889 [CDH1]/119029173 [CDH1] (phosphorylation)
- tgfb1a group (tgfb1a, tgfb2, tgfb5, tgfb3, 119012715 [TGFB3]) -> smad2 group (indirect effect)
- the complex of skp1/rbx1/119009067 [CUL1] + skp2 -| cdkn1bb group; cdkn1a/cdkn1d (ubiquitination)
- mdm2 -| rb1; tp53
- tp53 => cdkn1a/cdkn1d; gadd45aa group (gadd45aa, gadd45ga, gadd45ab, gadd45gb.1, 119004824 [GADD45], 119028302 [GADD45], 119030106 [GADD45])
- gadd45aa group -> pcna
- gadd45aa group -| ccnb1 group (ccnb1, ccnp, 119017612 [CCNB2], 119017850 [CCNB2])
- pcna -| the complex of cdk4/cdk21/cdk6 + ccnd1 group
- crebbpa group (crebbpa, ep300a, ep300b, crebbpb) -> tp53
- prkdc -> tp53 (phosphorylation)
- atm/atr -> tp53; chek1/chek2 (phosphorylation)
- chek1/chek2 -> tp53 (phosphorylation)
- chek1/chek2 -| cdc25b (phosphorylation)
- cdc25b -> cdk1 (dephosphorylation)
- ttk -> mad1l1 (phosphorylation)
- mad1l1 -> mad2l1/mad2l2
- cdkn2c -| the complex of cdk4/cdk21/cdk6 + ccnd1 group
- cdkn2d -| the complex of cdk4/cdk21/cdk6 + ccnd1 group
- bub1 --- bub3
- ywhaba group (ywhaba, ywhae1, ywhag1, ywhag2, 119004647 [YWHAB_Q_Z], 119005875 [YWHAB_Q_Z], 119015104 [YWHAB_Q_Z], 119023623 [YWHAB_Q_Z], 119031508 [YWHAE]) --- cdc25b
- the complex of bub1bb + mad2l1/mad2l2 + bub3 -| anapc1 group (anapc1, anapc2, cdc27, anapc4, anapc5, cdc16, anapc7, cdc23, anapc10, anapc11, cdc26, anapc13, anapc15, anapc16)
- the complex of cdc20/119020009 [CDC20] + anapc1 group -| pttg1 (ubiquitination)
- the complex of cdc20/119020009 [CDC20] + anapc1 group -> the complex of fzr1b/119010889 [CDH1]/119029173 [CDH1] + anapc1 group (indirect effect)
- pttg1 -| espl1
- espl1 -| the complex of smc3 + stag1a group (stag1a, stag2b, stag3, stag2a, si:ch211-269e2.1) + rad21l1/119005921 [SCC1]/119017440 [SCC1] + smc1a/smc1b
- the complex of fzr1b/119010889 [CDH1]/119029173 [CDH1] + anapc1 group -| plk1 (ubiquitination)
- plk1 -> cdc25b (phosphorylation)
- plk1 -| pkmyt1 (phosphorylation)
- pkmyt1 -| cdk1 (phosphorylation)
- the complex of cdk7 + ccnh -> cdk1; cdk2 (phosphorylation)
- the complex of cdk1 + ccna2/ccna1 phosphorylates rb1
- the complex of cdk1 + ccnb1 group -> plk1 (phosphorylation)
- the complex of skp1/rbx1/119009067 [CUL1] + skp2 -| the complex of cdk2 + ccne2/ccne1/119016518 [CCNE] (ubiquitination)
- abl1 --- rb1
- 119016666 [HDAC1_2]/119034492 [HDAC1_2] --- rb1
- wee1/wee2 -| cdk1 (phosphorylation)
- the complex of fbxo5 + anapc1 group -| fzr1b/119010889 [CDH1]/119029173 [CDH1]
- cdc14aa/cdc14b/cdc14ab -> the complex of fzr1b/119010889 [CDH1]/119029173 [CDH1] + anapc1 group (dephosphorylation)
- tp53 =| cdkn1a/cdkn1d
- cdkn1a/cdkn1d -| fbxo5 (indirect effect)

Genes:
- tgfb3 (119004341): transforming growth factor beta-3 proprotein [K13377]
- bub1bb (119004427): mitotic checkpoint serine/threonine-protein kinase BUB1 beta [K06637; EC 2.7.11.1]
- ppp2r5ca (119004476): serine/threonine-protein phosphatase 2A 56 kDa regulatory subunit gamma isoform isoform X1 [K11584]
- atr (119004478): serine/threonine-protein kinase ATR isoform X1 [K06640; EC 2.7.11.1]
- 119004647: 14-3-3 protein gamma-like [K16197]
- 119004824: growth arrest and DNA damage-inducible protein GADD45 beta-like [K04402]
- orc3 (119004841): origin recognition complex subunit 3 isoform X1 [K02605]
- stag1a (119004848): cohesin subunit SA-1a [K06671]
- e2f2 (119004901): transcription factor E2F2 isoform X1 [K09389]
- cdc25b (119004977): M-phase inducer phosphatase 2 [K05866; EC 3.1.3.48]
- pds5a (119005063): sister chromatid cohesion protein PDS5 homolog A isoform X1 [K11267]
- dbf4 (119005498): protein DBF4 homolog A [K06629]
- 119005875: 14-3-3 protein beta/alpha-A-like [K16197]
- 119005886: transcription factor E2F3-like isoform X1 [K06620]
- 119005921: double-strand-break repair protein rad21 homolog A-like [K06670]
- ccne2 (119006026): G1/S-specific cyclin-E2 [K06626]
- 119006144: mothers against decapentaplegic homolog 4 [K04501]
- ttk (119006267): dual specificity protein kinase Ttk [K08866; EC 2.7.12.1]
- ppp2r1bb (119006316): serine/threonine-protein phosphatase 2A 65 kDa regulatory subunit A beta isoform [K03456]
- trip13 (119006571): pachytene checkpoint protein 2 homolog isoform X1 [K22399]
- 119006701: Mdm2-binding protein [K26116]
- tgfb2 (119006720): transforming growth factor beta-2 proprotein [K13376]
- pttg1 (119006914): securin [K06635]
- stag2b (119007066): cohesin subunit SA-2 isoform X1 [K06671]
- stag3 (119007071): cohesin subunit SA-1 isoform X1 [K06671]
- crebbpa (119007182): CREB-binding protein isoform X1 [K04498; EC 2.3.1.48]
- atrx (119007210): transcriptional regulator ATRX isoform X1 [K10779]
- 119007217: serine/threonine-protein phosphatase 2A catalytic subunit alpha isoform-like [K04382; EC 3.1.3.16]
- mcm7 (119007805): DNA replication licensing factor MCM7 [K02210; EC 5.6.2.3]
- ccna2 (119007921): cyclin-A2 [K06627]
- tgfb5 (119008099): transforming growth factor beta-2 proprotein [K13376]
- prkdc (119008696): DNA-dependent protein kinase catalytic subunit [K06642; EC 2.7.11.1]
- myca (119008730): transcriptional regulator Myc-A [K04377]
- 119009067: cullin-1 [K03347]
- tgfb1a (119009263): transforming growth factor, beta 1a isoform X1 [K13375]
- anapc16 (119009409): anaphase-promoting complex subunit 16 [K25229]
- ep300a (119009531): histone acetyltransferase p300 isoform X1 [K04498; EC 2.3.1.48]
- pkmyt1 (119009668): membrane-associated tyrosine- and threonine-specific cdc2-inhibitory kinase [K06633; EC 2.7.11.1]
- dbf4b (119009677): protein DBF4 homolog B isoform X1 [K06629]
- 119009684: wings apart-like protein homolog [K25163]
- bub3 (119010292): mitotic checkpoint protein BUB3 [K02180]
- 119010664: transcriptional regulator Myc-like isoform X1 [K04377]
- fzr1b (119010756): fizzy-related protein homolog [K03364]
- mau2 (119010879): MAU2 chromatid cohesion factor homolog [K11266]
- 119010889: fizzy-related protein homolog [K03364]
- cdc7 (119011007): cell division cycle 7-related protein kinase isoform X1 [K02214; EC 2.7.11.1]
- mcm4 (119011011): DNA replication licensing factor MCM4 [K02212; EC 5.6.2.3]
- cdc14aa (119011238): cell division cycle 14Aa [K06639; EC 3.1.3.16, 3.1.3.48]
- orc2 (119011245): origin recognition complex subunit 2 [K02604]
- mcm6 (119011510): DNA replication licensing factor MCM6 [K02542; EC 5.6.2.3]
- e2f5 (119011670): transcription factor E2F5 [K04682]
- atm (119011683): serine-protein kinase ATM [K04728; EC 2.7.11.1]
- gadd45aa (119011852): growth arrest and DNA-damage-inducible, alpha, a isoform X1 [K04402]
- cdc20 (119011886): cell division cycle protein 20 homolog [K03363]
- ppp2r5a (119012044): serine/threonine-protein phosphatase 2A 56 kDa regulatory subunit alpha isoform isoform X1 [K11584]
- bub1 (119012184): mitotic checkpoint serine/threonine-protein kinase BUB1 isoform X1 [K02178; EC 2.7.11.1]
- esco2 (119012203): N-acetyltransferase ESCO2 [K11268; EC 2.3.1.-]
- knl1 (119012391): kinetochore scaffold 1 isoform X1 [K11542]
- mcm3 (119012560): DNA replication licensing factor MCM3 [K02541; EC 5.6.2.3]
- ppp2r5cb (119012588): protein phosphatase 2, regulatory subunit B', gamma b isoform X1 [K11584]
- 119012715: transforming growth factor beta-3 [K13377]
- ep300b (119013337): histone acetyltransferase p300 isoform X1 [K04498; EC 2.3.1.48]
- anapc2 (119013546): anaphase-promoting complex subunit 2 [K03349]
- rbx1 (119013730): E3 ubiquitin-protein ligase RBX1 [K03868; EC 2.3.2.32]
- ccndx (119013794): cyclin Dx [K10151]
- crebbpb (119014113): CREB binding protein b isoform X1 [K04498; EC 2.3.1.48]
- cdk21 (119014366): cyclin-dependent kinase 6 isoform X1 [K02091; EC 2.7.11.22]
- cdc27 (119014400): cell division cycle protein 27 homolog isoform X1 [K03350]
- mcm5 (119014615): DNA replication licensing factor MCM5 [K02209; EC 5.6.2.3]
- 119015104: 14-3-3 protein beta/alpha-A-like [K16197]
- orc4 (119015252): origin recognition complex subunit 4 [K02606]
- e2f3 (119016513): transcription factor E2F3 isoform X1 [K06620]
- 119016518: G1\/S-specific cyclin-E2-like [K06626]
- 119016666: probable histone deacetylase 1-B isoform X1 [K06067; EC 3.5.1.98]
- sgo1 (119016796): shugoshin 1 isoform X1 [K11580]
- cdca5 (119016803): sororin [K17390]
- cdk6 (119016868): cyclin-dependent kinase 6 [K02091; EC 2.7.11.22]
- mad1l1 (119017111): mitotic spindle assembly checkpoint protein MAD1 [K06679]
- si:dkey-222b8.1 (119017208): mothers against decapentaplegic homolog 4 isoform X1 [K04501]
- 119017440: double-strand-break repair protein rad21 homolog A-like isoform X1 [K06670]
- 119017612: G2\/mitotic-specific cyclin-B2-like isoform X1 [K21770]
- ccnd1 (119017665): G1/S-specific cyclin-D1 [K04503]
- anapc11 (119017679): anaphase-promoting complex subunit 11 isoform X1 [K03358]
- 119017850: G2\/mitotic-specific cyclin-B2-like isoform X1 [K21770]
- 119017891: transcription factor E2F4-like isoform X1 [K04682]
- 119018224: mothers against decapentaplegic homolog 3 [K23605]
- cdkn1ca (119018235): cyclin-dependent kinase inhibitor 1Ca [K09993]
- ccne1 (119018548): G1/S-specific cyclin-E1 [K06626]
- 119018817: retinoblastoma-like protein 2 isoform X1 [K04681]
- cdc45 (119018859): cell division control protein 45 homolog [K06628]
- pcna (119019013): proliferating cell nuclear antigen [K04802]
- cdc14b (119019015): dual specificity protein phosphatase CDC14B isoform X1 [K06639; EC 3.1.3.16, 3.1.3.48]
- chek2 (119019026): serine/threonine-protein kinase Chk2 [K06641; EC 2.7.11.1]
- 119019135: mothers against decapentaplegic homolog 2 [K04500]
- nipbla (119019146): nipped-B-like protein A isoform X1 [K06672]
- ndc80 (119019147): kinetochore protein NDC80 homolog isoform X1 [K11547]
- 119019185: serine/threonine-protein phosphatase 2A catalytic subunit beta isoform [K04382; EC 3.1.3.16]
- ccnh (119019348): cyclin-H [K06634]
- anapc7 (119019438): anaphase-promoting complex subunit 7 isoform X1 [K03354]
- 119019615: mothers against decapentaplegic homolog 4 [K04501]
- 119020009: cell division cycle protein 20 homolog B-like isoform X1 [K03363]
- anapc5 (119020097): anaphase-promoting complex subunit 5 [K03352]
- cdk7 (119020249): cyclin-dependent kinase 7 [K02202; EC 2.7.11.22, 2.7.11.23]
- gadd45ga (119020292): growth arrest and DNA-damage-inducible, gamma a [K04402]
- rbl1 (119020391): retinoblastoma-like protein 1 isoform X1 [K04681]
- ccnd3 (119020831): G1/S-specific cyclin-D3 isoform X1 [K10152]
- cdk4 (119020857): cyclin-dependent kinase 4 [K02089; EC 2.7.11.22]
- ywhaba (119020881): 14-3-3 protein beta/alpha-A [K16197]
- mcm2 (119021164): DNA replication licensing factor MCM2 [K02540; EC 5.6.2.3]
- espl1 (119021256): separin isoform X1 [K02365; EC 3.4.22.49]
- cdkn2 (119021282): cyclin-dependent kinase 4 inhibitor B [K04685]
- smc3 (119021405): structural maintenance of chromosomes protein 3 [K06669]
- mych (119021652): myelocytomatosis oncogene homolog [K04377]
- cdk2 (119021737): cyclin-dependent kinase 2 [K02206; EC 2.7.11.22]
- cdc6 (119021806): cell division control protein 6 homolog [K02213]
- cdkn1a (119021974): cyclin-dependent kinase inhibitor 1 isoform X1 [K06625]
- mad2l2 (119022676): mitotic spindle assembly checkpoint protein MAD2B [K13728]
- rad21l1 (119022719): double-strand-break repair protein rad21-like protein 1 [K06670]
- zbtb17 (119022849): zinc finger and BTB domain-containing protein 17 [K10500]
- e2f1 (119022881): transcription factor E2F1 [K17454]
- smc1a (119023478): structural maintenance of chromosomes protein 1A [K06636]
- 119023623: 14-3-3 protein beta/alpha-1-like [K16197]
- cdkn1bb (119023781): cyclin-dependent kinase inhibitor 1Bb [K06624]
- anapc13 (119023842): anaphase-promoting complex subunit 13 [K12456]
- wee1 (119023845): wee1-like protein kinase [K06632; EC 2.7.11.1]
- ccnd2a (119023886): G1/S-specific cyclin-D2a [K10151]
- ddx11 (119023891): ATP-dependent DNA helicase DDX11 [K11273; EC 5.6.2.7]
- smc1b (119024188): structural maintenance of chromosomes protein 1B isoform X1 [K06636]
- wee2 (119024238): wee1-like protein kinase 2 isoform X1 [K06632; EC 2.7.11.1]
- rbl2 (119024274): retinoblastoma-like protein 2 isoform X1 [K16332]
- smad3b (119024552): mothers against decapentaplegic homolog 3b [K23605]
- ticrr (119024603): treslin [K26117]
- e2f4 (119024850): transcription factor E2F4 [K04682]
- 119025008: G1/S-specific cyclin-D1 [K04503]
- cdkn1cb (119025025): cyclin-dependent kinase inhibitor 1C [K09993]
- gsk3ba (119025321): glycogen synthase kinase-3 beta isoform X1 [K03083; EC 2.7.11.26]
- cdkn2d (119025333): cyclin-dependent kinase 4 inhibitor D isoform X1 [K06623]
- si:ch211-269e2.1 (119025414): cohesin subunit SA-2 isoform X1 [K06671]
- cdc16 (119025775): cell division cycle protein 16 homolog [K03353]
- tfdp1a (119026483): transcription factor Dp-1a [K04683]
- anapc10 (119026908): anaphase-promoting complex subunit 10 [K03357]
- ppp2r5b (119027328): serine/threonine-protein phosphatase 2A 56 kDa regulatory subunit beta isoform [K11584]
- tp53 (119027521): cellular tumor antigen p53 isoform X1 [K04451]
- hdac8 (119027553): histone deacetylase 8 [K11405; EC 3.5.1.98]
- mad2l1 (119027882): mitotic spindle assembly checkpoint protein MAD2A [K02537]
- plk1 (119027927): serine/threonine-protein kinase PLK1 isoform X1 [K06631; EC 2.7.11.21]
- cdkn2c (119028048): cyclin-dependent kinase 4 inhibitor C isoform X1 [K06622]
- 119028302: growth arrest and DNA damage-inducible protein GADD45 beta-like [K04402]
- cdc14ab (119028438): dual specificity protein phosphatase CDC14AB isoform X1 [K06639; EC 3.1.3.16, 3.1.3.48]
- anapc4 (119028465): anaphase-promoting complex subunit 4 isoform X1 [K03351]
- 119028541: MAU2 chromatid cohesion factor homolog [K11266]
- aurkb (119028597): aurora kinase B [K11479; EC 2.7.11.1]
- orc1 (119028639): origin recognition complex subunit 1 isoform X1 [K02603]
- 119029173: fizzy-related protein homolog [K03364]
- gadd45ab (119029295): growth arrest and DNA-damage-inducible, alpha, b [K04402]
- cdc26 (119029557): anaphase-promoting complex subunit CDC26 [K03359]
- smad4a (119029646): mothers against decapentaplegic homolog 4a [K04501]
- skp2 (119029939): S-phase kinase-associated protein 2 isoform X1 [K03875]
- smad2 (119029955): mothers against decapentaplegic homolog 2 isoform X1 [K04500]
- abl1 (119029983): tyrosine-protein kinase ABL1 isoform X1 [K06619; EC 2.7.10.2]
- 119030028: nipped-B-like protein B isoform X1 [K06672]
- gadd45gb.1 (119030068): growth arrest and DNA-damage-inducible, gamma b, tandem duplicate 1 [K04402]
- 119030106: growth arrest and DNA damage-inducible protein GADD45 gamma-like [K04402]
- ccnb1 (119030467): G2/mitotic-specific cyclin-B1 [K05868]
- pds5b (119031011): sister chromatid cohesion protein PDS5 homolog B isoform X1 [K11267]
- ywhae1 (119031051): tyrosine 3-monooxygenase/tryptophan 5-monooxygenase activation protein, epsilon polypeptide 1 [K06630]
- ccna1 (119031071): cyclin-A1 [K06627]
- rb1 (119031215): retinoblastoma-associated protein [K06618]
- ywhag1 (119031226): 14-3-3 protein gamma-1 [K16198]
- ywhag2 (119031384): 14-3-3 protein gamma-B [K16198]
- 119031399: transcriptional regulator ATRX-like [K10779]
- cdc23 (119031413): cell division cycle protein 23 homolog [K03355]
- chek1 (119031422): serine/threonine-protein kinase Chk1 [K02216; EC 2.7.11.1]
- ppp2cab (119031471): serine/threonine-protein phosphatase 2A catalytic subunit alpha isoform [K04382; EC 3.1.3.16]
- 119031508: 14-3-3 protein epsilon [K06630]
- skp1 (119031719): S-phase kinase-associated protein 1 [K03094]
- stag2a (119031863): cohesin subunit SA-2a [K06671]
- ccnp (119032268): G2/mitotic-specific cyclin-B2 [K21770]
- cdkn1ba (119032317): cyclin-dependent kinase inhibitor 1Ba [K06624]
- mdm2 (119032385): E3 ubiquitin-protein ligase Mdm2 [K06643; EC 2.3.2.27]
- cdkn1d (119032388): cyclin-dependent kinase inhibitor 1D [K06625]
- 119032712: G1/S-specific cyclin-D2 [K10151]
- orc5 (119032886): origin recognition complex subunit 5 isoform X1 [K02607]
- 119033161: MAD2L1-binding protein-like [K26093]
- ppp2r5d (119033272): serine/threonine-protein phosphatase 2A 56 kDa regulatory subunit delta isoform [K11584]
- cdt1 (119033446): DNA replication factor Cdt1 [K10727]
- anapc15 (119033464): anaphase-promoting complex subunit 15 isoform X1 [K25228]
- wapla (119033660): wings apart-like protein homolog [K25163]
- anapc1 (119033846): anaphase-promoting complex subunit 1 [K03348]
- cdk1 (119034162): cyclin-dependent kinase 1 [K02087; EC 2.7.11.22, 2.7.11.23]
- fbxo5 (119034183): F-box only protein 5 [K10292]
- 119034492: probable histone deacetylase 1-B isoform X1 [K06067; EC 3.5.1.98]
- ppp2r5eb (119034505): protein phosphatase 2, regulatory subunit B', epsilon isoform X1 [K11584]

Name of this pathway: Cell cycle - Acanthopagrus latus (yellowfin seabream)
KEGG pathway alat04110
Class: Cellular Processes > Cell growth and death

Mitotic cell cycle progression is accomplished through a reproducible sequence of events, DNA replication (S phase) and mitosis (M phase) separated temporally by gaps known as G1 and G2 phases. Cyclin-dependent kinases (CDKs) are key regulatory enzymes, each consisting of a catalytic CDK subunit and an activating cyclin subunit. CDKs regulate the cell's progression through the phases of the cell cycle by modulating the activity of key substrates. Downstream targets of CDKs include transcription factor E2F and its regulator Rb. Precise activation and inactivation of CDKs at specific points in the cell cycle are required for orderly cell division. Cyclin-CDK inhibitors (CKIs), such as p16Ink4a, p15Ink4b, p27Kip1, and p21Cip1, are involved in the negative regulation of CDK activities, thus providing a pathway through which the cell cycle is negatively regulated. Eukaryotic cells respond to DNA damage by activating signaling pathways that promote cell cycle arrest and DNA repair. In response to DNA damage, the checkpoint kinase ATM phosphorylates and activates Chk2, which in turn directly phosphorylates and activates p53 tumor suppressor protein. p53 and its transcriptional targets play an important role in both G1 and G2 checkpoints. ATR-Chk1-mediated protein degradation of Cdc25A protein phosphatase is also a mechanism conferring intra-S-phase checkpoint activation.

Related pathways:
- DNA replication; MAPK signaling pathway; Ubiquitin mediated proteolysis; Apoptosis
